Organism: Corynebacterium gerontici. Proteins placed by automatic annotation (unreviewed entries).

Sub-pathway: D-glyceraldehyde 3-phosphate and glycerone phosphate from D-glucose
Step 2 of 4: glucose-6-phosphate isomerase (EC 5.3.1.9). Genes: pgi (CGERO_03425, A0A3G6J4L6)
  alpha-D-glucose 6-phosphate = beta-D-fructose 6-phosphate [RHEA:11816]
Step 3 of 4: 6-phosphofructokinase (EC 2.7.1.11). Genes: pfkA (CGERO_04790, A0A3G6J5G8)
  beta-D-fructose 6-phosphate + ATP = beta-D-fructose 1,6-bisphosphate + ADP + H(+) [RHEA:16109]
Step 4 of 4: fructose-bisphosphate aldolase (EC 4.1.2.13). Genes: fba (CGERO_01350, A0A3G6J3B5)
  beta-D-fructose 1,6-bisphosphate = D-glyceraldehyde 3-phosphate + dihydroxyacetone phosphate [RHEA:14729]

Sub-pathway: D-glyceraldehyde 3-phosphate from glycerone phosphate
Step 1 of 1: triose-phosphate isomerase (EC 5.3.1.1). Genes: tpiA (CGERO_05890, A0A3G6J0B9)
  D-glyceraldehyde 3-phosphate = dihydroxyacetone phosphate [RHEA:18585]

Sub-pathway: pyruvate from D-glyceraldehyde 3-phosphate
Step 2 of 5: phosphoglycerate kinase (EC 2.7.2.3). Genes: pgk (CGERO_05895, A0A3G6J0N5)
  (2R)-3-phosphoglycerate + ATP = (2R)-3-phospho-glyceroyl phosphate + ADP [RHEA:14801]
Step 3 of 5: phosphoglycerate mutase (2,3-diphosphoglycerate-dependent) (EC 5.4.2.11); phosphoglycerate mutase (2,3-diphosphoglycerate-independent) (EC 5.4.2.12). Genes: gpmA (CGERO_09775, A0A3G6J2S2)
  (2R)-2-phosphoglycerate = (2R)-3-phosphoglycerate [RHEA:15901]
Step 4 of 5: phosphopyruvate hydratase (EC 4.2.1.11). Genes: eno (CGERO_03800, A0A3G6J284)
  (2R)-2-phosphoglycerate = phosphoenolpyruvate + H2O [RHEA:10164]
Step 5 of 5: pyruvate kinase (EC 2.7.1.40). Genes: pyk (CGERO_07105, A0A3G6J113)
  pyruvate + ATP = phosphoenolpyruvate + ADP + H(+) [RHEA:18157]

Pathway: glycolysis (carbohydrate degradation) in Corynebacterium gerontici.
